Benzoate degradation in Kocuria marina
Subsystem of 223184.29 (emmamglass/ProbioticsAndWomensHealth), a genome-scale metabolic model of Kocuria marina. It holds 21 reactions and 27 genes.
The model file names no subsystems; reactions are grouped by the subsystem or pathway that their identifiers have in BiGG, VMH, KEGG or MetaCyc, so a group may be only a fragment of its pathway.
Gene identifiers with a prefix, such as malg:MALG_02284, appear to be sequence matches in KEGG and can belong to other species.

1. 2-Hydroxy-4-oxobutane-1,2,4-tricarboxylate 2,3-hydro-lyase (rxn03089_c), EC 4.2.1.83
   4-Carboxy-4-hydroxy-2-oxoadipate <=> 4-Oxalomesaconate + H2O  (cytosol)
   Genes: malg:MALG_02284 or paro:CUV01_03950

2. Benzene-1,2,4-triol:oxygen 1,2-oxidoreductase (decyclizing) (rxn02852_c), EC 1.13.11.37
   O2 + Hydroxyquinol => 3-Hydroxy-cis,cis-muconate + 2 H+  (cytosol)
   Genes: chm:B842_00265

3. 2-Carboxy-2,5-dihydro-5-oxofuran-2-acetate lyase (decyclizing) (rxn02369_c), EC 5.5.1.2
   4-Carboxymuconolactone => H+ + 3-Carboxy-cis,cis-muconate  (cytosol)
   Genes: kod:HBK84_03305

4. benzoate 1,2-dioxygenase (rxn03897_c), EC 1.14.12.10
   NADH + O2 + H+ + Benzoate => cis-1,2-dihydroxybenzoate + NAD  (cytosol)
   Genes: kfv:AS188_00010

5. rxn03898 (rxn03898_c), EC 1.14.12.10
   NADPH + O2 + H+ + Benzoate => NADP + cis-1,2-dihydroxybenzoate  (cytosol)
   Genes: kfv:AS188_00010

6. 4-Hydroxybenzoate,Nadph:Oxygen Oxidoreductase (3-Hydroxylating) (rxn00962_c), EC 1.14.13.2, 1.14.13.33
   NADPH + O2 + H+ + 4-Hydroxybenzoate => H2O + NADP + Protocatechuate  (cytosol)
   Genes: kii:KocCE7_03090

7. Protocatechuate:oxygen 3,4-oxidoreductase (decyclizing) (rxn01192_c), EC 1.13.11.3
   Protocatechuate + O2 => 3-Carboxy-cis,cis-muconate + 2 H+  (cytosol)
   Genes: kii:KocCE7_03095 or kod:HBK84_03300 or rag:B739_1836

8. Catechol:oxygen 1,2-oxidoreductase(decyclizing) (rxn00588_c), EC 1.13.11.1
   O2 + Catechol => cis,cis-Muconate + 2 H+  (cytosol)
   Genes: kod:HBK84_01905

9. 2,5-Dihydro-5-oxofuran-2-acetate lyase (decyclizing) (rxn15641_c), EC 5.5.1.1
   cis,cis-Muconate + H+ <=> (+)-Muconolactone  (cytosol)
   Genes: pdx:Psed_0821

10. (S)-5-oxo-2,5-dihydrofuran-2-acetate delta3-delat2-isomerase (rxn15642_c), EC 5.3.3.4
   (+)-Muconolactone => 3-oxoadipate-enol-lactone  (cytosol)
   Genes: kii:KocCE7_01900

11. 4-Carboxymethylbut-3-en-4-olide enol-lactonohydrolase (rxn02144_c), EC 3.1.1.24
   3-oxoadipate-enol-lactone + H2O <=> 3-Oxoadipate + H+  (cytosol)
   Genes: plg:NCTC10937_04141 or sals:SLNWT_3490 or kod:HBK84_03310

12. Succinyl-CoA:3-oxoadipate CoA-transferase (rxn02143_c), EC 2.8.3.6
   Succinyl-CoA + 3-Oxoadipate <=> Succinate + 3-Oxoadipyl-CoA  (cytosol)
   Genes: kii:KocCE7_03125 or kod:HBK84_03330

13. rxn03864 (rxn03864_c), EC 1.1.1.-
   2-Hydroxycyclohexane-1-carboxyl-CoA + NAD => 2-Oxocyclohexane-1-carbonyl-CoA + NADH + H+  (cytosol)
   Genes: kod:HBK84_06030

14. Catechol:oxygen 2,3-oxidoreductase(decyclizing) (rxn00587_c), EC 1.13.11.2
   O2 + Catechol => 2-Hydroxymuconic semialdehyde + H+  (cytosol)
   Genes: kod:HBK84_11845

15. 2,3-dihydroxybenzenesulfonate 2,3-dioxygenase (rxn07602_c), EC 1.13.11.2
   3-Sulfocatechol + H2O + O2 => 2-Hydroxymuconate + 2 H+ + Sulfite  (cytosol)
   Genes: kod:HBK84_11845

16. (S)-3-Hydroxybutanoyl-CoA:NADP+ oxidoreductase (rxn34632_c), EC 1.1.1.157
   NADPH + H+ + Acetoacetyl-CoA <=> NADP + (S)-3-Hydroxybutyryl-CoA  (cytosol)
   Genes: kii:KocCE7_10530 or kii:KocCE7_02575 or kod:HBK84_01250

17. 3-hydroxypimeloyl-CoA:NAD+ oxidoreductase (rxn03617_c), EC 1.1.1.259
   3-Hydroxypimelyl-CoA + NAD <=> 3-Ketopimelyl-CoA + NADH + H+  (cytosol)
   Genes: kim:G3T16_07190

18. dicarboxylate 3oxoacyl-coa thiolase (c7:0) (rxn03866_c), EC 2.3.1.-
   3-Ketopimelyl-CoA + CoA <=> Acetyl-CoA + Glutaryl-CoA  (cytosol)
   Genes: acry:AC20117_01625 or cef:CE0673

19. 4-Carboxymuconolactone carboxy-lyase (rxn02483_c), EC 4.1.1.44
   H+ + 4-Carboxymuconolactone => CO2 + 3-oxoadipate-enol-lactone  (cytosol)
   Genes: kii:KocCE7_03115

20. 4-Hydroxy-4-Methyl-2-Oxoglutarate Pyruvate-Lyase (Pyruvate-Forming) (rxn00004_c), EC 4.1.3.17
   Parapyruvate <=> 2 Pyruvate  (cytosol)
   Genes: ddr:Deide_3p01410

21. 4-Carboxy-4-Hydroxy-2-Oxoadipate Oxaloacetate-Lyase (Pyruvate-Forming) (rxn00255_c), EC 4.1.3.17
   4-Carboxy-4-hydroxy-2-oxoadipate <=> Pyruvate + Oxaloacetate  (cytosol)
   Genes: ddr:Deide_3p01410

Genes: malg:MALG_02284, paro:CUV01_03950, kii:KocCE7_03095, kod:HBK84_03300, rag:B739_1836, plg:NCTC10937_04141, sals:SLNWT_3490, kod:HBK84_03310, chm:B842_00265, pdx:Psed_0821, kod:HBK84_03305, kfv:AS188_00010, kii:KocCE7_03090, kod:HBK84_01905, kii:KocCE7_01900, acry:AC20117_01625, cef:CE0673, kod:HBK84_06030, kii:KocCE7_03125, kod:HBK84_03330, kod:HBK84_11845, kii:KocCE7_10530, kii:KocCE7_02575, kod:HBK84_01250, kim:G3T16_07190, kii:KocCE7_03115, ddr:Deide_3p01410